Organism: Gracilibacillus thailandensis. Proteins placed by automatic annotation (unreviewed entries).

Sub-pathway: L-seryl-tRNA(Sec) from L-serine and tRNA(Sec)
Step 1 of 1: serine--tRNA ligase (EC 6.1.1.11). Genes: serS (GH885_15530, A0A6N7R1V7)
  tRNA(Sec) + L-serine + ATP = L-seryl-tRNA(Sec) + AMP + diphosphate + H(+) [RHEA:42580]
  tRNA(Ser) + L-serine + ATP = L-seryl-tRNA(Ser) + AMP + diphosphate + H(+) [RHEA:12292]

Pathway: selenocysteinyl-tRNA(Sec) biosynthesis (aminoacyl-trna biosynthesis) in Gracilibacillus thailandensis.
